A KEGG organism pathway
Organism: Varroa jacobsoni (Eukaryotes > Animals > other Arthropods > Chelicerates)
The steps and any description are KEGG's general ones. This genome's genes are matched to them by orthology.

## Reactions
  [Protein]-L-serine + UDP-N-acetyl-D-galactosamine => Tn antigen. UDP-N-acetyl-D-galactosamine + [Protein]-L-serine <=> UDP + Tn antigen (R05907, EC 2.4.1.41). Catalysed by polypeptide N-acetylgalactosaminyltransferase: 111268268, Pgant7 (111260231), Pgant5 (111270575), 111273581, 111273699, 111265309, 111265708, 111266705.
  Tn antigen => Thomsen-Friedenreich antigen. UDP-D-galactose + Tn antigen <=> UDP + Thomsen-Friedenreich antigen (R05908, EC 2.4.1.122). Catalysed by glycoprotein-N-acetylgalactosamine 3-beta-galactosyltransferase: 111268712, 111263638, 111264272.

This pathway is Mucin type O-glycan biosynthesis - Varroa jacobsoni.
KEGG pathway vja00512
Class: Metabolism > Glycan biosynthesis and metabolism

O-glycans are a class of glycans that modify serine or threonine residues of proteins. Biosynthesis of O-glycans starts from the transfer of N-acetylgalactosamine (GalNAc) to serine or threonine. The first GalNAc may be extended with sugars including galactose, N-acetylglucosamine, fucose, or sialic acid, but not mannose, glucose, or xylose. Depending on the sugars added, there are four common O-glycan core structures, cores 1 through 4, and an additional four, cores 5 though 8. Mucins are highly O-glycosylated glycoproteins ubiquitous in mucous secretions on cell surfaces and in body fluids. Mucin O-glycans can be branched, and many sugars or groups of sugars are antigenic. Important modifications of mucin O-glycans include O-acetylation of sialic acid and O-sulfation of galactose and N-acetylglucosamine.
